NTS
Organism: Callithrix jacchus

Receptors in cell-cell communication lists:
1. NTSR1: listed by ConnectomeDB2025; inferred from the human pair; PMID 10930533, 11559354, 11801734, 11811984, 1331689, 16087676, 1694443
2. NTSR2: listed by ConnectomeDB2025; inferred from the human pair; PMID 11801734, 9851594